EMBL GEMs Bacillus bogoriensis ATCC BAA 922: Lipopolysaccharide Biosynthesis / Recycling
Organism: Bacillus bogoriensis ATCC BAA 922
4 reactions.
The model file names no subsystems; reactions are grouped by the subsystem or pathway that their identifiers have in BiGG, VMH, KEGG or MetaCyc, so a group may be only a fragment of its pathway.

1. Galactosyltransferase LPS O antigen biosynthesis
   Undecaprenyl phosphate + UDPgalactose -> UMP + Undecaprenyl-diphosphate-galactose  (cytosol)

2. Rhamnosyl transferase LPS O antigen biosynthesis
   DTDP-L-rhamnose + Undecaprenyl-diphosphate-galactose -> DTDP + H+ + Undecaprenyl-diphosphate-galactose-rhamnose  (cytosol)

3. Mannosyl transferase LPS O antigen biosynthesis
   GDP-D-mannose + Undecaprenyl-diphosphate-galactose-rhamnose -> GDP + H+ + Undecaprenyl-diphosphate-galactose-rhamnose-mannose  (cytosol)

4. Abequosyl transferase LPS O antigen biosynthesis
   Undecaprenyl-diphosphate-galactose-rhamnose-mannose + CDP-abequose -> CDP + H+ + Undecaprenyl diphosphate galactose-rhamnose-mannose-abequose  (cytosol)